MapMan bin: Protein translocation > chloroplast > inner envelope TIC translocation system > redox regulon complex > component Tic32
Species: Lotus japonicus
Database: MapMan bin assignment (MapMan store resource 543)
Identifier: 23.1.3.5.1
Parent bin: Protein translocation > chloroplast > inner envelope TIC translocation system > redox regulon complex

Genes assigned to this bin (5):
- lotjagi2g1v0139800
- lotjagi2g1v0139700
- lotjagi1g1v0699200
- lotjagi5g1v0298400
- lotjagi4g1v0427500
